MapMan bin: Protein homeostasis > ubiquitin-proteasome system > membrane-associated protein degradation > CDC48-NPL4-UFD1 chaperone complex > platform ATPase component CDC48
Species: Lolium perenne
Database: MapMan bin assignment (PLAZA 5.0)
Identifier: 19.2.4.1.1
Parent bin: Protein homeostasis > ubiquitin-proteasome system > membrane-associated protein degradation > CDC48-NPL4-UFD1 chaperone complex

Genes assigned to this bin (16):
V3.Lp_chr2_0G17556, V3.Lp_chr2_0G8856, V3.Lp_chr3_0G14366, V3.Lp_chr1_0G7106, V3.Lp_chr2_0G15084, V3.Lp_chr3_0G7180, V3.Lp_chr7_0.1G9294, V3.Lp_chr4_0G19850, V3.Lp_chr4_0G26732, V3.Lp_chr4_0G1926, V3.Lp_chr4_0G26772, V3.Lp_chr7_0.1G5814, V3.Lp_chr3_0G14112, V3.Lp_chr7_0.1G162, V3.Lp_chr3_0G17352, V3.Lp_chr4_0G26222
